IMP biosynthesis via salvage pathway in Pedobacter roseus

Class: Purine metabolism. Proteins placed by automatic annotation (unreviewed entries).

Sub-pathway: IMP from hypoxanthine
Step 1 of 1: hypoxanthine phosphoribosyltransferase (EC 2.4.2.8). Genes: hpt (H9L23_21950, A0A7G9QEF8)
  IMP + diphosphate = hypoxanthine + 5-phospho-alpha-D-ribose 1-diphosphate [RHEA:17973]
  GMP + diphosphate = guanine + 5-phospho-alpha-D-ribose 1-diphosphate [RHEA:25424]
